RABGAP1L
Organism: Homo sapiens
Evidence: text mining, prediction, high-throughput screens or automatic expansion of pathway diagrams; not curated as such by hand
Identifier: Q5R372
Protein name: Rab GTPase-activating protein 1-like

Text-mined or predicted regulation:
1. AR (Androgen receptor) regulates transcription of RABGAP1L [HTRIdb, ReMap, DoRothEA confidence D; PMID 20610535]
2. Transcription factors without a cited paper, each regulates transcription of RABGAP1L: AHR, ARID3A, ARNT, ATF1, BACH2, BCL11A, BCL6, CEBPB, CEBPG, CREB1, CREB3, CREM, EBF1, EOMES, FOSL1, FOXA2, FOXK2, FOXM1, GTF2B, HHEX, HIF1A, HMBOX1, HNF1B, HNF4G, HOXA9, HOXB13, IKZF1, JUNB, JUND, KLF4, KLF6, MAF, MAFB, MAFG, MEF2B, MEF2C, MEIS1, MYBL2, NCOA1, NCOA3, NFATC1, NFE2, NFE2L1, NFE2L2, NFYA, NFYB, NR2F2, NR2F6, NR4A1, PAX5, PDX1, RBPJ, RUNX3, SETDB1, SMAD1, SMAD3, SOX10, SOX11, SOX6, SP1, SP4, STAT5A, TAL1, TBX21, TCF7, TERF1, TERF2, XBP1, YY1, ZBED1, ZEB2, ZNF197, ZNF384, ZNF639, ZNF644, ZNF750, ZNF766, ZNF83 [ReMap, DoRothEA confidence D]; ATF2, NCOA2 [ARACNe-GTEx, ReMap, DoRothEA confidence C]; BATF [ENCODE-proximal, HOCOMOCO, ReMap, DoRothEA confidence C]; CEBPA [HOCOMOCO, JASPAR, PAZAR, ReMap, DoRothEA confidence B]; CTCF, FOS, FOXA1, HNF4A, RUNX1, SOX2, SPI1 [PAZAR, ReMap, DoRothEA confidence B]; E2F1, EGR1, ESR1, GATA3, MITF, STAT1, TFAP2C, ZNF263 [PAZAR, DoRothEA confidence D]; ELF3, GATA1, GATA2, MEIS2, NANOG, TBP, TWIST1 [HOCOMOCO, ReMap, DoRothEA confidence C]; FOXO1, IRF4, MAFF, MAFK, NFIC, POU2F1, POU4F2, ZNF143 [JASPAR, ReMap, DoRothEA confidence C]; FOXP1 [ARACNe-GTEx, PAZAR, ReMap, DoRothEA confidence B]; IRF1, POU2F2, POU5F1, TEAD4 [HOCOMOCO, JASPAR, ReMap, DoRothEA confidence C]; MEF2A [ENCODE-proximal, JASPAR, ReMap, DoRothEA confidence C]